# Chlorocyclohexane and chlorobenzene degradation - Methylacidimicrobium sp. AP8
KEGG pathway meap00361
Organism: Methylacidimicrobium sp. AP8 (Prokaryotes > Bacteria > Verrucomicrobiota > Methylacidimicrobium)
The steps and any description are KEGG's general ones. This genome's genes are matched to them by orthology.
Class: Metabolism > Xenobiotics biodegradation and metabolism

[Reactions]
2,5-Dichloro-carboxymethylenebut-2-en-4-olide => 2,5-Dichloro-4-oxohex-2-enedioate. 2,5-Dichloro-carboxymethylenebut-2-en-4-olide + H2O <=> 2,5-Dichloro-4-oxohex-2-enedioate (R06835, EC 3.1.1.45). Catalysed by carboxymethylenebutenolidase: MTHMO_2124.
cis-2-Chloro-4-carboxymethylenebut-2-en-1,4-olide => 2-Chloromaleylacetate. cis-2-Chloro-4-carboxymethylenebut-2-en-1,4-olide + H2O <=> 2-Chloromaleylacetate (R05511, EC 3.1.1.45). Catalysed by carboxymethylenebutenolidase: MTHMO_2124.
trans-4-Carboxymethylenebut-2-en-4-olide => 2-Maleylacetate. trans-4-Carboxymethylenebut-2-en-4-olide + H2O <=> 2-Maleylacetate (R06838, EC 3.1.1.45). Catalysed by carboxymethylenebutenolidase: MTHMO_2124.
cis-4-Carboxymethylenebut-2-en-4-olide => 2-Maleylacetate. cis-4-Carboxymethylenebut-2-en-4-olide + H2O <=> 2-Maleylacetate (R03893, EC 3.1.1.45). Catalysed by carboxymethylenebutenolidase: MTHMO_2124.
Protoanemonin => cis-Acetylacrylate. Protoanemonin + H2O <=> cis-Acetylacrylate (R05510, EC 3.1.1.45). Catalysed by carboxymethylenebutenolidase: MTHMO_2124.
2,3,5-Trichlorodienelactone => 2,3,5-Trichloromaleylacetate. 2,3,5-Trichlorodienelactone + H2O <=> 2,3,5-Trichloromaleylacetate (R09136, EC 3.1.1.45). Catalysed by carboxymethylenebutenolidase: MTHMO_2124.

[Compounds on the reference map, across all species]
CO2; Succinate; Catechol; Phenol; Glycolate; Hydroquinone; 2-Hydroxymuconate semialdehyde; Benzene; 4-Chlorophenol; 2-Maleylacetate; 4-Chlorocatechol; Pentachlorophenol; 2,4-Dichlorophenol; Benzene-1,2,4-triol; 3,5-Dichlorocatechol; Tetrachlorohydroquinone; 2-Chloro-cis,cis-muconate; 3-Chloro-cis,cis-muconate; 2,4-Dichlorophenoxyacetate; 2,4-Dichloro-cis,cis-muconate; cis-1,2-Dihydrobenzene-1,2-diol; cis-4-Carboxymethylenebut-2-en-4-olide; 2-Chloro-2,5-dihydro-5-oxofuran-2-acetate; cis-2-Chloro-4-carboxymethylenebut-2-en-1,4-olide; trans-2-Chloro-4-carboxymethylenebut-2-en-1,4-olide; 3-Chlorocatechol; 6-Chlorobenzene-1,2,4-triol; 2-Chloromaleylacetate; 1,2,4-Trichlorobenzene; gamma-Pentachlorocyclohexene; 1,3,4,6-Tetrachloro-1,4-cyclohexadiene; 2,4,5-Trichloro-2,5-cyclohexadiene-1-ol; 2,5-Dichloro-2,5-cyclohexadiene-1,4-diol; 2,5-Dichlorohydroquinone; Chlorohydroquinone; 2,5-Dichlorophenol; cis,cis-4-Hydroxymuconic semialdehyde; Chloroacetic acid; beta-1,2,3,4,5,6-Hexachlorocyclohexane; delta-3,4,5,6-Tetrachlorocyclohexene; Chlorobenzene; Lindane; 4-Chlorophenoxyacetate; 5-Chloro-2-hydroxymuconic semialdehyde; Protoanemonin; cis-Acetylacrylate; 1,4-Dichlorobenzene; 3,6-Dichloro-cis-1,2-dihydroxycyclohexa-3,5-diene; 3,6-Dichlorocatechol; 2,5-Dichloro-cis,cis-muconate; 2,6-Dichlorophenol; 2,6-Dichlorohydroquinone; 2,4,6-Trichlorophenol; 2,3,6-Trichlorohydroquinone; 2,4,5-Trichlorophenoxyacetic acid; 2,4,5-Trichlorophenol; 5-Chloro-1,2,4-trihydroxybenzene; 2-Hydroxy-1,4-benzoquinone; 5,6-Dichloro-1,3-cyclohexadiene; 3,4,6-Trichlorocatechol; 3,4,6-Trichloro-cis-1,2-dihydroxycyclohexa-3,5-diene; 2,3,5-Trichloro-cis,cis-muconate; 2,5-Dichloro-carboxymethylenebut-2-en-4-olide; 2,5-Dichloro-4-oxohex-2-enedioate; 2-Chloro-3-oxoadipate; 3-Chloro-cis-1,2-dihydroxycyclohexa-3,5-diene; trans-4-Carboxymethylenebut-2-en-4-olide; 2,4-Dichloroaniline; 4-Chloroaniline; beta-2,3,4,5,6-Pentachlorocyclohexanol; beta-2,3,5,6-Tetrachloro-1,4-cyclohexanediol; 3-Chloro-2-hydroxymuconic semialdehyde; 1,2,3,4-Tetrachlorobenzene; cis-Chlorobenzene dihydrodiol; Tetrachlorocatechol; Tetrachloro-cis,cis-muconate; 2,3,5-Trichlorodienelactone; 2,3,5-Trichloromaleylacetate; 2,4-Dichloro-3-oxoadipate; Chloranil; 2,6-Dichloro-p-benzoquinone; 2,5-Dichloro-p-benzoquinone; 5-Chloro-2-hydroxy-p-benzoquinone

[Related pathways]
Citrate cycle (TCA cycle); Glyoxylate and dicarboxylate metabolism
